# L-glutamate metabolism II (SMP0531279)

Organism: Bacteroides cellulosilyticus DSM 14838
Category: Metabolite Pathway / Metabolic
Propagated by homology from SMP0001900

## Reactions among these elements
1. L-Glutamine + Water => L-Glutamic acid + Ammonia; enzyme: glutaminase, Glutaminase

## Proteins
Glutaminase; Acetylglutamate kinase; Oxidoreductase

## Genes in the diagram
glsA, gdh, argB, BACCELL_00605, BACCELL_01310, pstC, BACCELL_05675

## Compounds and other labels in the diagram
3-Cyano-L-alanine; Acetyl-CoA; Adenosine diphosphate; Adenosine triphosphate; Ammonia; Ammonium; Coenzyme A; FAD; Hydrogen Ion; L-Glutamic acid; L-Glutamine; N-Acetyl-L-alanine; N-Acetyl-L-glutamic acid; NADP; NADPH; Ornithine; Oxoglutaric acid; Phosphate; Protein; Water; γ-Glutamyl-β-cyanoalanine